A KEGG organism pathway
Organism: Capnocytophaga sputigena (Prokaryotes > Bacteria > Bacteroidota > Capnocytophaga)
Genes are placed on KEGG's reference pathway by orthology. The organism may not use every step.
Only part of this genome's gene assignments is listed here.

## Reaction sequence 1 (genes listed for only part of it)
1. GTP => Formamidopyrimidine nucleoside triphosphate. GTP + H2O <=> Formamidopyrimidine nucleoside triphosphate (R00428, EC 3.5.4.16). Catalysed by GTP cyclohydrolase IA: CGC55_00660.
2. Formamidopyrimidine nucleoside triphosphate => 2,5-Diaminopyrimidine nucleoside triphosphate. Formamidopyrimidine nucleoside triphosphate + H2O <=> 2,5-Diaminopyrimidine nucleoside triphosphate + Formate (R05046, EC 3.5.4.16). Catalysed by GTP cyclohydrolase IA: CGC55_00660.
3. 2,5-Diaminopyrimidine nucleoside triphosphate <=> 2,5-Diamino-6-(5'-triphosphoryl-3',4'-trihydroxy-2'-oxopentyl)-amino-4-oxopyrimidine (R05048, EC 3.5.4.16). Catalysed by GTP cyclohydrolase IA: CGC55_00660.
4. 2,5-Diamino-6-(5'-triphosphoryl-3',4'-trihydroxy-2'-oxopentyl)-amino-4-oxopyrimidine => 7,8-Dihydroneopterin 3'-triphosphate. 7,8-Dihydroneopterin 3'-triphosphate + H2O <=> 2,5-Diamino-6-(5'-triphosphoryl-3',4'-trihydroxy-2'-oxopentyl)-amino-4-oxopyrimidine (R04639, EC 3.5.4.16). Catalysed by GTP cyclohydrolase IA: CGC55_00660.
5. 7,8-Dihydroneopterin 3'-triphosphate => Dihydroneopterin phosphate. Reaction R04638.
6. Dihydroneopterin phosphate => 7,8-Dihydroneopterin. Reaction R04621.
  Alternative to steps 5-6: 7,8-Dihydroneopterin 3'-triphosphate => 7,8-Dihydroneopterin. 7,8-Dihydroneopterin 3'-triphosphate + 3 H2O <=> 7,8-Dihydroneopterin + 3 Orthophosphate (R04620, EC 3.1.3.1). Catalysed by alkaline phosphatase: CGC55_12190.
7. 7,8-Dihydroneopterin => 6-(Hydroxymethyl)-7,8-dihydropterin. 7,8-Dihydroneopterin <=> Glycolaldehyde + 6-(Hydroxymethyl)-7,8-dihydropterin (R03504, EC 4.1.2.25). Catalysed by 7,8-dihydroneopterin aldolase/epimerase/oxygenase: folB (CGC55_08715).
8. 6-(Hydroxymethyl)-7,8-dihydropterin => 6-Hydroxymethyl-7,8-dihydropterin diphosphate. Reaction R03503.
9. From the product of step 7: 6-(Hydroxymethyl)-7,8-dihydropterin => Dihydropteroate. 6-(Hydroxymethyl)-7,8-dihydropterin + 4-Aminobenzoate <=> Dihydropteroate + H2O (R03066, EC 2.5.1.15). Catalysed by dihydropteroate synthase: folP (CGC55_12770).
10. From the product of step 8: 6-Hydroxymethyl-7,8-dihydropterin diphosphate => Dihydropteroate. 6-Hydroxymethyl-7,8-dihydropterin diphosphate + 4-Aminobenzoate <=> Diphosphate + Dihydropteroate (R03067, EC 2.5.1.15). Catalysed by dihydropteroate synthase: folP.
11. Dihydropteroate => Dihydrofolate. ATP + Dihydropteroate + L-Glutamate <=> ADP + Orthophosphate + Dihydrofolate (R02237, EC 6.3.2.12, 6.3.2.17). Catalysed by dihydrofolate synthase / folylpolyglutamate synthase: CGC55_00230.
12. Dihydrofolate <=> Tetrahydrofolate. Tetrahydrofolate + NAD+ <=> Dihydrofolate + NADH + H+ (R00936, EC 1.5.1.3). Catalysed by dihydrofolate reductase: CGC55_12055. Alternatively: Tetrahydrofolate + NADP+ <=> Dihydrofolate + NADPH + H+ (R00939, EC 1.5.1.3). Catalysed by dihydrofolate reductase: CGC55_12055.

## Reaction sequence 2 (genes listed for only part of it)
1. GTP => Formamidopyrimidine nucleoside triphosphate. Reaction R00428 (CGC55_00660), as in step 1 of reaction sequence 1.
2. Formamidopyrimidine nucleoside triphosphate => 2,5-Diaminopyrimidine nucleoside triphosphate. Reaction R05046 (CGC55_00660), as in step 2 of reaction sequence 1.
3. 2,5-Diaminopyrimidine nucleoside triphosphate => 2,5-Diamino-6-(5'-triphosphoryl-3',4'-trihydroxy-2'-oxopentyl)-amino-4-oxopyrimidine. Reaction R05048 (CGC55_00660), as in step 3 of reaction sequence 1.
4. 2,5-Diamino-6-(5'-triphosphoryl-3',4'-trihydroxy-2'-oxopentyl)-amino-4-oxopyrimidine => 7,8-Dihydroneopterin 3'-triphosphate. Reaction R04639 (CGC55_00660), as in step 4 of reaction sequence 1.
5. 7,8-Dihydroneopterin 3'-triphosphate => 6-Carboxy-5,6,7,8-tetrahydropterin. 7,8-Dihydroneopterin 3'-triphosphate + H2O <=> 6-Carboxy-5,6,7,8-tetrahydropterin + Acetaldehyde + Triphosphate (R09959, EC 4.1.2.50). Catalysed by 6-pyruvoyltetrahydropterin/6-carboxytetrahydropterin synthase: CGC55_06680.
6. 6-Carboxy-5,6,7,8-tetrahydropterin => 7-Carboxy-7-carbaguanine. 6-Carboxy-5,6,7,8-tetrahydropterin <=> 7-Carboxy-7-carbaguanine + Ammonia (R10002, EC 4.3.99.3). Catalysed by 7-carboxy-7-deazaguanine synthase: CGC55_11860.
7. 7-Carboxy-7-carbaguanine => 7-Cyano-7-carbaguanine. Reaction R09978.
8. 7-Cyano-7-carbaguanine => 7-Aminomethyl-7-carbaguanine. Reaction R07605.

## Further reactions
  GTP => 2,5-Diamino-6-(5-phospho-D-ribosylamino)pyrimidin-4(3H)-one. GTP + 4 H2O <=> Formate + 2,5-Diamino-6-(5-phospho-D-ribosylamino)pyrimidin-4(3H)-one + 2 Orthophosphate (R00425, EC 3.5.4.25). Catalysed by 3,4-dihydroxy 2-butanone 4-phosphate synthase / GTP cyclohydrolase II: ribB (CGC55_01385).
  7,8-Dihydroneopterin 3'-triphosphate => 6-Pyruvoyltetrahydropterin. 7,8-Dihydroneopterin 3'-triphosphate <=> 6-Pyruvoyltetrahydropterin + Triphosphate (R04286, EC 4.2.3.12). Catalysed by 6-pyruvoyltetrahydropterin/6-carboxytetrahydropterin synthase: CGC55_06680.
  GTP => (8S)-3',8-Cyclo-7,8-dihydroguanosine 5'-triphosphate. GTP + S-Adenosyl-L-methionine + Reduced acceptor <=> (8S)-3',8-Cyclo-7,8-dihydroguanosine 5'-triphosphate + 5'-Deoxyadenosine + L-Methionine + Acceptor (R09394, EC 4.1.99.22). Catalysed by GTP 3',8-cyclase: moaA (CGC55_13100).
  Precursor Z => Molybdopterin. Precursor Z + 2 Thiocarboxy-[sulfur-carrier protein] <=> Molybdopterin + 2 Sulfur-carrier protein (R09395, EC 2.8.1.12). Catalysed by molybdopterin synthase catalytic subunit: CGC55_13035.
  Adenylated molybdopterin => Molybdoenzyme molybdenum cofactor. Adenylated molybdopterin + Molybdate <=> Molybdoenzyme molybdenum cofactor + AMP + H2O (R09735, EC 2.10.1.1). Catalysed by molybdopterin molybdotransferase: CGC55_13005.
  7,8-Dihydroneopterin => 7,8-Dihydroxanthopterin. 7,8-Dihydroneopterin + Oxygen <=> 7,8-Dihydroxanthopterin + Formate + Glycolaldehyde (R11037, EC 1.13.11.81). Catalysed by 7,8-dihydroneopterin aldolase/epimerase/oxygenase: folB.
  7,8-Dihydroneopterin <=> 7,8-Dihydromonapterin (R11073, EC 5.1.99.8). Catalysed by 7,8-dihydroneopterin aldolase/epimerase/oxygenase: folB.
  Dihydrofolate <=> Folate. Dihydrofolate + NAD+ <=> Folate + NADH + H+ (R02235, EC 1.5.1.3). Catalysed by dihydrofolate reductase: CGC55_12055.
  Folate => Tetrahydrofolate. Tetrahydrofolate + 2 NAD+ <=> Folate + 2 NADH + 2 H+ (R00937, EC 1.5.1.3). Catalysed by dihydrofolate reductase: CGC55_12055.
  Tetrahydrofolate <=> THF-L-glutamate. ATP + Tetrahydrofolate + L-Glutamate <=> ADP + Orthophosphate + THF-L-glutamate (R00942, EC 6.3.2.17). Catalysed by dihydrofolate synthase / folylpolyglutamate synthase: CGC55_00230.
  Folate => Tetrahydrofolate. Tetrahydrofolate + 2 NADP+ <=> Folate + 2 NADPH + 2 H+ (R00940, EC 1.5.1.3). Catalysed by dihydrofolate reductase: CGC55_12055.
  Dihydrofolate <=> Folate. Dihydrofolate + NADP+ <=> Folate + NADPH + H+ (R02236, EC 1.5.1.3). Catalysed by dihydrofolate reductase: CGC55_12055.
  7,8-Dihydrobiopterin => Tetrahydrobiopterin. Tetrahydrobiopterin + NADP+ <=> 7,8-Dihydrobiopterin + NADPH + H+ (R11765, EC 1.5.1.3). Catalysed by dihydrofolate reductase: CGC55_12055.
  Molybdoenzyme molybdenum cofactor => Guanylyl molybdenum cofactor. Molybdoenzyme molybdenum cofactor + GTP <=> Guanylyl molybdenum cofactor + Diphosphate (R11581, EC 2.7.7.77). Catalysed by molybdenum cofactor guanylyltransferase: CGC55_12995.
  Chorismate => 4-Amino-4-deoxychorismate. Chorismate + L-Glutamine <=> 4-Amino-4-deoxychorismate + L-Glutamate (R01716, EC 2.6.1.85). Catalysed by para-aminobenzoate synthetase component I: CGC55_13465.
  4-Amino-4-deoxychorismate => 4-Aminobenzoate. 4-Amino-4-deoxychorismate <=> 4-Aminobenzoate + Pyruvate (R05553, EC 4.1.3.38). Catalysed by 4-amino-4-deoxychorismate lyase: CGC55_13470.
  THF-polyglutamate <=> THF-polyglutamate. ATP + THF-polyglutamate(n) + L-Glutamate <=> ADP + Orthophosphate + THF-polyglutamate(n+1) (R04241, EC 6.3.2.17). Catalysed by dihydrofolate synthase / folylpolyglutamate synthase: CGC55_00230.

This pathway is Folate biosynthesis - Capnocytophaga sputigena.
KEGG pathway cspu00790
Class: Metabolism > Metabolism of cofactors and vitamins
